Riboflavin biosynthesis in Corynebacterium kroppenstedtii DSM 44385

Class: Cofactor biosynthesis. Proteins placed by automatic annotation (unreviewed entries).

Sub-pathway: 2-hydroxy-3-oxobutyl phosphate from D-ribulose 5-phosphate
Step 1 of 1: 3,4-dihydroxy-2-butanone-4-phosphate synthase (EC 4.1.99.12); GTP cyclohydrolase II (EC 3.5.4.25). Genes: ribBA (ckrop_0976, C4LIS4)
  D-ribulose 5-phosphate = (2S)-2-hydroxy-3-oxobutyl phosphate + formate + H(+) [RHEA:18457]
  GTP + 4 H2O = 2,5-diamino-6-hydroxy-4-(5-phosphoribosylamino)-pyrimidine + formate + 2 phosphate + 3 H(+) [RHEA:23704]

Sub-pathway: 5-amino-6-(D-ribitylamino)uracil from GTP
Step 2 of 4: diaminohydroxyphosphoribosylaminopyrimidine deaminase (EC 3.5.4.26); 5-amino-6-(5-phosphoribosylamino)uracil reductase (EC 1.1.1.193). Genes: ribD (ckrop_0978, C4LIS6)
  2,5-diamino-6-hydroxy-4-(5-phosphoribosylamino)-pyrimidine + H2O + H(+) = 5-amino-6-(5-phospho-D-ribosylamino)uracil + NH4(+) [RHEA:21868]
  5-amino-6-(5-phospho-D-ribitylamino)uracil + NADP(+) = 5-amino-6-(5-phospho-D-ribosylamino)uracil + NADPH + H(+) [RHEA:17845]
